Multi-process regulation > phosphatidylinositol and inositol phosphate system > biosynthesis
Marchantia polymorpha, MapMan bin assignment (PLAZA 5.0)

Identifier: 27.5.1
Parent bin: Multi-process regulation > phosphatidylinositol and inositol phosphate system
Child terms with annotated genes: Multi-process regulation > phosphatidylinositol and inositol phosphate system > biosynthesis > phosphatidylinositol synthase (PIS) (1); Multi-process regulation > phosphatidylinositol and inositol phosphate system > biosynthesis > lyso-phosphatidylinositol acyltransferase (LPIAT) (1); Multi-process regulation > phosphatidylinositol and inositol phosphate system > biosynthesis > myo-inositol-1-phosphate synthase (MIPS) (1); Multi-process regulation > phosphatidylinositol and inositol phosphate system > biosynthesis > phosphatidylinositol kinase activities (11); Multi-process regulation > phosphatidylinositol and inositol phosphate system > biosynthesis > inositol phosphate kinase activities (6)

Multi-process regulation > phosphatidylinositol and inositol phosphate system > biosynthesis > phosphatidylinositol synthase (PIS) (1):
- Mapoly0071s0023

Multi-process regulation > phosphatidylinositol and inositol phosphate system > biosynthesis > lyso-phosphatidylinositol acyltransferase (LPIAT) (1):
Mapoly0002s0272

Multi-process regulation > phosphatidylinositol and inositol phosphate system > biosynthesis > myo-inositol-1-phosphate synthase (MIPS) (1):
Mapoly0020s0015

Multi-process regulation > phosphatidylinositol and inositol phosphate system > biosynthesis > phosphatidylinositol kinase activities (11):
Mapoly0106s0058 Mapoly0092s0044 Mapoly0140s0029 Mapoly0092s0046 Mapoly0091s0020 Mapoly0061s0035 Mapoly0003s0185 Mapoly0031s0140 Mapoly0001s0228 Mapoly0001s0451 Mapoly0001s0203

Multi-process regulation > phosphatidylinositol and inositol phosphate system > biosynthesis > inositol phosphate kinase activities (6):
- Mapoly0013s0108
- Mapoly0027s0125
- Mapoly0027s0188
- Mapoly0181s0012
- Mapoly0002s0194
- Mapoly0118s0021
